Pathway: Sulfur relay system - Enterobacter soli
KEGG pathway eas04122
Organism: Enterobacter soli (Prokaryotes > Bacteria > Enterobacteria > Enterobacter)
Genes are placed on KEGG's reference pathway by orthology. The organism may not use every step.
Class: Genetic Information Processing > Folding, sorting and degradation

Interactions and regulation (reference wiring, genes placed by orthology)
- Entas_0487 [iscS]/Entas_3256 [iscS] activates Entas_3246 [TST].
- Entas_0487 [iscS]/Entas_3256 [iscS] activates Entas_4164 [tusA].
- Entas_4164 [tusA] activates Entas_4044 [tusD].
- Entas_4044 [tusD] activates Entas_4043 [tusC] and Entas_1474 [tusE].
- Entas_1474 [tusE] activates Entas_1667 [mnmA] by binding.
- Entas_1258 [moaD] binds Entas_1314 [moeB].
- Entas_1258 [moaD] activates Entas_1259 [MOCS2B].
- Entas_1707 [ynjE] is linked to Entas_0487 [iscS]/Entas_3256 [iscS] (relation type not given).
- Entas_0487 [iscS]/Entas_3256 [iscS] activates Entas_1314 [moeB].
- Entas_4042 [tusB] activates Entas_4043 [tusC].
- Entas_0487 [iscS]/Entas_3256 [iscS] activates Entas_0923 [thiI].
- Entas_0923 [thiI] binds Entas_0227 [thiF].
- Entas_0226 [thiS] activates Entas_0227 [thiF].

Genes
- Entas_0487: cysteine desulfurase DndA [K04487; EC 2.8.1.7]
- Entas_3256: Cysteine desulfurase [K04487; EC 2.8.1.7]
- Entas_3246: Rhodanese-like protein [K01011; EC 2.8.1.1, 2.8.1.2]
- Entas_4164: Sulfurtransferase tusA [K04085; EC 2.8.1.-]
- Entas_4042: Protein tusB [K07237]
- Entas_4043: Protein tusC [K07236]
- Entas_4044: Sulfurtransferase tusD [K07235; EC 2.8.1.-]
- Entas_1474: sulfur relay protein, TusE/DsrC/DsvC family [K11179; EC 2.8.1.-]
- Entas_1667: tRNA-specific 2-thiouridylase mnmA [K00566; EC 2.8.1.13]
- Entas_1259: molybdopterin biosynthesis MoaE protein [K03635; EC 2.8.1.12]
- Entas_1255: molybdenum cofactor biosynthesis protein A [K03639; EC 4.1.99.22]
- Entas_1258: molybdopterin converting factor, subunit 1 [K03636]
- Entas_1707: Rhodanese-like protein [K21028; EC 2.8.1.11]
- Entas_1314: molybdopterin synthase sulfurylase MoeB [K21029; EC 2.7.7.80]
- Entas_1257: molybdenum cofactor biosynthesis protein C [K03637; EC 4.6.1.17]
- Entas_0618: molybdenum cofactor synthesis domain protein [K03831; EC 2.7.7.75]
- Entas_1256: molybdenum cofactor biosynthesis protein B [K03638; EC 2.7.7.75]
- Entas_0923: tRNA sulfurtransferase [K03151; EC 2.8.1.4]
- Entas_0226: thiamine biosynthesis protein ThiS [K03154]
- Entas_0227: UBA/THIF-type NAD/FAD binding protein [K03148; EC 2.7.7.73]
